Hydrolases: glycosylases (EC 3.2) in the metabolic network seed_Seed190485_4 of Xanthomonas campestris pv. campestris (strain ATCC 33913 / DSM 3586 / NCPPB 528 / LMG 568 / P 25)

- Lactose galactohydrolase (rxn00816): D-galactose + D-glucose <=> alpha-lactose + H2O [cytoplasm]. Genes: peg.1344 or peg.3099 or peg.4409. EC 3.2.1.108, 3.2.1.23
- cellobiose glucohydrolase (rxn00222): 2 D-glucose <=> D-cellobiose + H2O [cytoplasm]. Genes: peg.1162 or peg.1340 or peg.1507 or peg.1627 or peg.4085. EC 3.2.1.21
- beta-glucosidase (methyl-alpha-D-glucoside) (rxn09978): D-glucose + methanol <=> methyl alpha-D-glucopyranoside + H2O [cytoplasm]. Genes: peg.1162 or peg.1340 or peg.1507 or peg.1627 or peg.4085. EC 3.2.1.21
- alpha,alpha-trehalose glucohydrolase (rxn00007): 2 D-glucose <=> alpha,alpha-trehalose + H2O [cytoplasm]. Genes: peg.3777. EC 3.2.1.28
- Guanosine ribohydrolase (rxn01226): guanosine + H2O <=> D-ribose + guanine [cytoplasm]. Genes: peg.3459 or peg.1102 or peg.323. EC 3.2.2.1, 3.2.2.8
- Inosine ribohydrolase (rxn01299): inosine + H2O <=> D-ribose + hypoxanthine [cytoplasm]. Genes: peg.3459 or peg.1102 or peg.323. EC 3.2.2.1, 3.2.2.2, 3.2.2.8
- cellobiose glucohydrolase (rxn00020): 2 beta-D-glucose <=> D-cellobiose + H2O [cytoplasm]. Genes: peg.1162 or peg.1340 or peg.1507 or peg.1627 or peg.1893 or peg.4085. EC 3.2.1.21
- maltose glucohydrolase (rxn00022): 2 D-glucose <=> D-maltose + H2O [cytoplasm]. Genes: peg.1871 or peg.2632 or peg.2637 or peg.3379. EC 3.2.1.20
- Xanthosine ribohydrolase (rxn01545): xanthosine + H2O <=> D-ribose + xanthine [cytoplasm]. Genes: peg.3459 or peg.1102 or peg.323. EC 3.2.2.1, 3.2.2.8
- chitobiose N-acetylglucosaminohydrolase (rxn00016): N,N'-diacetylchitobiose + H2O <=> 2 N-acetyl-D-glucosamine [cytoplasm]. Genes: peg.3094. EC 3.2.1.52
- Adenosine ribohydrolase (rxn00927): adenosine + H2O <=> D-ribose + adenine [cytoplasm]. Genes: peg.3459 or peg.1102 or peg.323. EC 3.2.2.1, 3.2.2.7, 3.2.2.8
- beta-glucosidase (rxn09979): Beta Methylglucoside + H2O <=> D-glucose + methanol [cytoplasm]. Genes: peg.1162 or peg.1340 or peg.1507 or peg.1627 or peg.4085. EC 3.2.1.21
